Hydrogen sulfide biosynthesis in Roseovarius faecimaris

Class: Sulfur metabolism. Proteins placed by automatic annotation (unreviewed entries).

Sub-pathway: sulfite from sulfate
Step 1 of 3: sulfate adenylyltransferase (EC 2.7.7.4); adenylyl-sulfate kinase (EC 2.7.1.25). Genes: cysC (EI983_03670, A0A6I6IPN9)
  sulfate + ATP + H(+) = adenosine 5'-phosphosulfate + diphosphate [RHEA:18133]
  adenosine 5'-phosphosulfate + ATP = 3'-phosphoadenylyl sulfate + ADP + H(+) [RHEA:24152]
